Fatty Acid Metabolism in Wolbachia endosymbiont of Drosophila simulans wNo
Subsystem of EMBL GEMs Wolbachia endosymbiont of Drosophila simulans wNo, a genome-scale metabolic model of Wolbachia endosymbiont of Drosophila simulans wNo. It holds 4 reactions.
The model file names no subsystems; reactions are grouped by the subsystem or pathway that their identifiers have in BiGG, VMH, KEGG or MetaCyc, so a group may be only a fragment of its pathway.

- H+ + NADPH + O2 + Palmitoyl-CoA (n-C16:0CoA) → 2 H2O + Hexadecenoyl-CoA (n-C16:1CoA) + NADP+ in the cytosol. Palmitoyl CoA desaturase  n C160CoA   n C161CoA (EC 1.14.19.1), no gene assigned.
- H+ + NADPH + O2 + Stearoyl-CoA (n-C18:0CoA) → 2 H2O + NADP+ + Octadecenoyl-CoA (n-C18:1CoA) in the cytosol. Stearoyl CoA desaturase  n C180CoA   n C181CoA (EC 1.14.19.1), no gene assigned.
- ATP + 9 CoA + 7 FAD + 8 H2O + 8 NAD+ + Octadecenoate (n-C18:1) → 9 Acetyl-CoA + AMP + 7 FADH2 + 8 H+ + 8 NADH + Diphosphate in the cytosol. FAO10, no gene assigned.
- 3 H+ + Malonyl-CoA + 2 NADPH + Octadecanoate (n-C18:0) → CO2 + CoA + H2O + 2 NADP+ + Arachidic acid in the cytosol. FAS200, no gene assigned.